Organism: Triticum aestivum. Proteins placed by automatic annotation (unreviewed entries).

Sub-pathway: agmatine from L-arginine
Step 1 of 1: arginine decarboxylase (EC 4.1.1.19). Genes: E7CVI4, E7CVI7, K4EEL7, ADC2 (T2BDJ0), LOC123051308 (A0A1D5UXV4), LOC123103280 (A0A3B5YRG7), LOC123179826 (A0A3B5ZMU3), LOC123184512 (A0A3B6AQP0), TraesCS2A02G071000 (A0A3B6ARL2), TraesCS3D02G545100 (A0A3B6H507), LOC123088184 (A0A3B6I5K1), LOC100682517 (A0A3B6RC66), TraesCS7D02G063900 (A0A3B6TCW6), LOC123175618 (A0A3B6U7C1), LOC123172421 (A0A3B6UAG9)
  L-arginine + H(+) = agmatine + CO2 [RHEA:17641]

Pathway: agmatine biosynthesis (amine and polyamine biosynthesis) in Triticum aestivum.
